A KEGG organism pathway
Organism: Kwoniella shandongensis (Eukaryotes > Fungi > Basidiomycetes > Tremellomycetes)
The steps and any description are KEGG's general ones. This genome's genes are matched to them by orthology.
Only part of this genome's gene assignments is listed here.

[Reaction sequence 1 (genes listed for only part of it)]
1. Acetyl-CoA <=> Malonyl-CoA. ATP + Acetyl-CoA + HCO3- <=> ADP + Orthophosphate + Malonyl-CoA (R00742, EC 6.4.1.2). Catalysed by acetyl-CoA carboxylase / biotin carboxylase 1: CI109_105767 (43588404).
2. Malonyl-CoA => Malonyl-[acyl-carrier protein]. Malonyl-CoA + Acyl-carrier protein <=> CoA + Malonyl-[acyl-carrier protein] (R01626, EC 2.3.1.86). Catalysed by fatty acid synthase subunit beta, fungi type: CI109_103431 (43589808).
3. From the substrate of step 1: Acetyl-CoA => Acetyl-[acyl-carrier protein]. Acetyl-CoA + Acyl-carrier protein <=> CoA + Acetyl-[acyl-carrier protein] (R01624, EC 2.3.1.86). Catalysed by fatty acid synthase subunit beta, fungi type: CI109_103431.
4. Acetyl-[acyl-carrier protein] + Malonyl-[acyl-carrier protein] => Acetoacetyl-[acp]. Reaction R04355.

[Further reactions]
- (3R)-3-Hydroxybutanoyl-[acyl-carrier protein] <=> But-2-enoyl-[acyl-carrier protein]. (3R)-3-Hydroxybutanoyl-[acyl-carrier protein] <=> But-2-enoyl-[acyl-carrier protein] + H2O (R04428, EC 2.3.1.86). Catalysed by fatty acid synthase subunit beta, fungi type: CI109_103431.
- But-2-enoyl-[acyl-carrier protein] <=> Butyryl-[acp]. Butyryl-[acp] + NADP+ <=> But-2-enoyl-[acyl-carrier protein] + NADPH + H+ (R04430, EC 2.3.1.86). Catalysed by fatty acid synthase subunit beta, fungi type: CI109_103431.
- (3R)-3-Hydroxyhexanoyl-[acyl-carrier protein] <=> trans-Hex-2-enoyl-[acp]. (3R)-3-Hydroxyhexanoyl-[acyl-carrier protein] <=> trans-Hex-2-enoyl-[acp] + H2O (R04954, EC 2.3.1.86). Catalysed by fatty acid synthase subunit beta, fungi type: CI109_103431.
- trans-Hex-2-enoyl-[acp] <=> Hexanoyl-[acp]. Hexanoyl-[acp] + NADP+ <=> trans-Hex-2-enoyl-[acp] + NADPH + H+ (R04956, EC 2.3.1.86). Catalysed by fatty acid synthase subunit beta, fungi type: CI109_103431.
- (3R)-3-Hydroxyoctanoyl-[acyl-carrier protein] <=> trans-Oct-2-enoyl-[acp]. (3R)-3-Hydroxyoctanoyl-[acyl-carrier protein] <=> trans-Oct-2-enoyl-[acp] + H2O (R04537, EC 2.3.1.86). Catalysed by fatty acid synthase subunit beta, fungi type: CI109_103431.
- trans-Oct-2-enoyl-[acp] <=> Octanoyl-[acp]. Octanoyl-[acp] + NADP+ <=> trans-Oct-2-enoyl-[acp] + NADPH + H+ (R04959, EC 2.3.1.86). Catalysed by fatty acid synthase subunit beta, fungi type: CI109_103431.
- (3R)-3-Hydroxydecanoyl-[acyl-carrier protein] <=> trans-Dec-2-enoyl-[acp]. (3R)-3-Hydroxydecanoyl-[acyl-carrier protein] <=> trans-Dec-2-enoyl-[acp] + H2O (R04535, EC 2.3.1.86). Catalysed by fatty acid synthase subunit beta, fungi type: CI109_103431.
- trans-Dec-2-enoyl-[acp] <=> Decanoyl-[acp]. Decanoyl-[acp] + NADP+ <=> trans-Dec-2-enoyl-[acp] + NADPH + H+ (R04962, EC 2.3.1.86). Catalysed by fatty acid synthase subunit beta, fungi type: CI109_103431.
- (3R)-3-Hydroxydodecanoyl-[acyl-carrier protein] <=> trans-Dodec-2-enoyl-[acp]. (3R)-3-Hydroxydodecanoyl-[acyl-carrier protein] <=> trans-Dodec-2-enoyl-[acp] + H2O (R04965, EC 2.3.1.86). Catalysed by fatty acid synthase subunit beta, fungi type: CI109_103431.
- trans-Dodec-2-enoyl-[acp] <=> Dodecanoyl-[acyl-carrier protein]. Dodecanoyl-[acyl-carrier protein] + NADP+ <=> trans-Dodec-2-enoyl-[acp] + NADPH + H+ (R04725, EC 2.3.1.86). Catalysed by fatty acid synthase subunit beta, fungi type: CI109_103431.
- (3R)-3-Hydroxytetradecanoyl-[acyl-carrier protein] <=> trans-Tetradec-2-enoyl-[acp]. (3R)-3-Hydroxytetradecanoyl-[acyl-carrier protein] <=> trans-Tetradec-2-enoyl-[acp] + H2O (R04568, EC 2.3.1.86). Catalysed by fatty acid synthase subunit beta, fungi type: CI109_103431.
- trans-Tetradec-2-enoyl-[acp] <=> Tetradecanoyl-[acp]. Tetradecanoyl-[acp] + NADP+ <=> trans-Tetradec-2-enoyl-[acp] + NADPH + H+ (R04967, EC 2.3.1.86). Catalysed by fatty acid synthase subunit beta, fungi type: CI109_103431.
- (3R)-3-Hydroxypalmitoyl-[acyl-carrier protein] <=> trans-Hexadec-2-enoyl-[acp]. (3R)-3-Hydroxypalmitoyl-[acyl-carrier protein] <=> trans-Hexadec-2-enoyl-[acp] + H2O (R04544, EC 2.3.1.86). Catalysed by fatty acid synthase subunit beta, fungi type: CI109_103431.
- trans-Hexadec-2-enoyl-[acp] <=> Hexadecanoyl-[acp]. Hexadecanoyl-[acp] + NADP+ <=> trans-Hexadec-2-enoyl-[acp] + NADPH + H+ (R04970, EC 2.3.1.86). Catalysed by fatty acid synthase subunit beta, fungi type: CI109_103431.
- Hexadecanoic acid => Palmitoyl-CoA. ATP + Hexadecanoic acid + CoA <=> AMP + Palmitoyl-CoA + Diphosphate (R01280, EC 6.2.1.3). Catalysed by long-chain-fatty-acid---CoA ligase: CI109_101502 (43587205), CI109_102392 (43588586), CI109_102652 (43590527).
- trans-2,3-Dehydroacyl-[acyl-carrier protein] <=> Acyl-[acyl-carrier protein]. Acyl-[acyl-carrier protein] + NADP+ <=> trans-2,3-Dehydroacyl-[acyl-carrier protein] + NADPH + H+ (R01404, EC 1.3.1.10, 1.3.1.104). Catalysed by fatty acid synthase subunit beta, fungi type: CI109_103431.
- Hexadecanoyl-[acp] => Palmitoyl-CoA. Hexadecanoyl-[acp] + CoA <=> Palmitoyl-CoA + Acyl-carrier protein (R10700, EC 2.3.1.86). Catalysed by fatty acid synthase subunit beta, fungi type: CI109_103431.
- Long-chain fatty acid => Long-chain acyl-CoA. ATP + Long-chain fatty acid + CoA <=> AMP + Diphosphate + Long-chain acyl-CoA (R00390, EC 6.2.1.3). Catalysed by long-chain-fatty-acid---CoA ligase: CI109_101502, CI109_102392, CI109_102652.
- Malonyl-CoA + Acetyl-CoA => Long-chain acyl-CoA. Acetyl-CoA + n Malonyl-CoA + 2n NADPH + 4n H+ <=> Long-chain acyl-CoA + n CoA + n CO2 + 2n NADP+ + n H2O (R05190, EC 2.3.1.86). Catalysed by fatty acid synthase subunit beta, fungi type: CI109_103431.

This pathway is Fatty acid biosynthesis - Kwoniella shandongensis.
KEGG pathway ksn00061
Class: Metabolism > Lipid metabolism

[Modules complete in this genome]
- beta-Oxidation, acyl-CoA synthesis (M00086)
